Pathway: Nonribosomal peptide structures - Salmonella sp. SSDFZ69
KEGG pathway salz01054
Organism: Salmonella sp. SSDFZ69 (Prokaryotes > Bacteria > Enterobacteria > Salmonella)
Projected from a reference pathway through KEGG orthologs, so not all of it need apply to this organism.
Class: Metabolism > Metabolism of terpenoids and polyketides

[Genes]
  EOS98_19645: aspartate/glutamate racemase family protein [K01779; EC 5.1.1.13]

[Compounds on the reference map, across all species]
L-Serine; Viomycin; Bleomycin B2; Microcystin LR; Gramicidin S; Pristinamycin IA; Mycosubtilin; Tyrocidine; Fengycin; Surfactin; Lichenysin D; Iturin A; Bacillomycin D; Syringomycin; Bacitracin A; Aminomalonyl-[acp]; Colibactin
